MapMan bin: Redox homeostasis > glutathione-based redox regulation > glutathione S-transferase activities > class theta glutathione S-transferase
Species: Panicum hallii
Database: MapMan bin assignment (PLAZA 5.0)
Identifier: 10.3.3.2
Parent bin: Redox homeostasis > glutathione-based redox regulation > glutathione S-transferase activities

Genes assigned to this bin (1):
- Pahal.9G000400
